Organism: Dictyostelium discoideum

Inferred computationally, by protein orthology, from the curated human pathway; names of forms and residue numbers follow that pathway's proteins.

Steps:

Step 1: Association of HMGB1/HMGB2 with chromatin
Inputs: DNA + nhp6(2-215)
Outputs: HMGB1/HMGB2- bound chromatin
Takes place in: nucleoplasm
Where:
  HMGB1/HMGB2- bound chromatin = complex of DNA, nhp6(2-215)
Evidence (PubMed): 18239742, 9784391, 9671700

Participating genes (1): nhp6

Pathway: Apoptosis induced DNA fragmentation
Reactome R-DDI-140342; GO: apoptotic DNA fragmentation (GO:0006309)

Part of: Apoptotic execution phase

Evidence (PubMed): 12748178, 15723341, 10713148, 10318789, 9422506